# Cell cycle > cytokinesis

Organism: Arabidopsis thaliana
Source: MapMan bin assignment (Mercator4 X4, Ensembl Plants 39)

Cell cycle > cytokinesis > preprophase microtubule organization (20):
- ATK5 (kinesin 5)
- TRM4 (LONGIFOLIA protein)
- PP2AA2 (protein phosphatase 2A subunit A2)
- TRM3 (LONGIFOLIA protein)
- RCN1 (ARM repeat superfamily protein)
- PP2A-2 (protein phosphatase 2A-2)
- ATK3 (kinesin 3)
- AT5G49680 (SABRE-like protein)
- ATK2 (kinesin 2)
- SAB (HYPERSENSITIVE TO PI STARVATION 4)
- ATN (cyclin family)
- MOR1 (ARM repeat superfamily protein)
- TON1B (tonneau 1b (TON1b))
- ATK1 (kinesin 1)
- PP2A (serine/threonine protein phosphatase 2A)
- LNG2 (longifolia2)
- PP2AA3 (protein phosphatase 2A subunit A3)
- PP2A-3 (protein phosphatase 2A-3)
- PP2A-1 (protein phosphatase 2A-2)
- LNG1 (longifolia1)

Cell cycle > cytokinesis > cell-plate formation (12):
- VAMP721 (vesicle-associated membrane protein 721)
- AIR9 (Outer arm dynein light chain 1 protein)
- SAR1
- VAMP723 (vesicle-associated membrane protein 723)
- SYP72 (syntaxin of plants 72)
- SYP71 (syntaxin of plants 71)
- SEC1B (Sec1/munc18-like (SM) proteins superfamily)
- SEC1A (secretory 1A)
- NPSN11 (Putative plant snare 11)
- VAMP726 (vesicle-associated membrane protein 726)
- SYP73 (syntaxin of plants 73)
- AUR2 (ataurora2)

Cell cycle > cytokinesis > phragmoplast microtubule organization (9):
AT3G44050, AT4G14330, AT5G18700, EB1C, FU, MAP65-1, PLE, POK1, POK2

Cell cycle > cytokinesis > phragmoplast disassembly (14):
AT1G11160, AT5G08390, AT5G23430, DWA3, MEK1, MKK2, MPK10, MPK11, MPK12, MPK5, NP1, NP2, NP3, TES

Identifier: 13.4
Parent bin: Cell cycle
Child terms with annotated genes: Cell cycle > cytokinesis > preprophase microtubule organization (20); Cell cycle > cytokinesis > cell-plate formation (12); Cell cycle > cytokinesis > phragmoplast microtubule organization (9); Cell cycle > cytokinesis > phragmoplast disassembly (14)
